Organism: Zostera marina
Source: MapMan bin assignment (PLAZA 5.0)

Genes assigned to this bin (1):
- Zosma01g09820

MapMan bin: Cell wall organisation > sporopollenin > biosynthesis > medium-chain fatty acid hydroxylase (DEX2)
Identifier: 21.8.1.7
Parent bin: Cell wall organisation > sporopollenin > biosynthesis
